Oxidative phosphorylation in Aeromonas bestiarum
Subsystem of Aeromonas_bestiarum_S9_bc9_testmultiplegenomes (TheMEMOLab/SalmonMicrobialGenomeAtlas_SMGA), a genome-scale metabolic model of Aeromonas bestiarum. It holds 3 reactions and 4 genes.

1. Cytochrome c peroxidase (CCP), EC 1.11.1.5
   2 Ferrocytochrome C + Hydrogen peroxide + 2 H+ => 2 Ferricytochrome c + 2 H2O  (cytosol)
   Genes: Aeromonas_bestiarum_S9_bc9__testmultiplegenomes.RAST.CDS.79

2. Inorganic Diphosphatase (PPA), EC 3.6.1.1
   H2O + Diphosphate => H+ + 2 phosphate  (cytosol)
   Genes: Aeromonas_bestiarum_S9_bc9__testmultiplegenomes.RAST.CDS.4425 or Aeromonas_bestiarum_S9_bc9__testmultiplegenomes.RAST.CDS.494

3. Inorganic Triphosphatase (PPA2), EC 3.6.1.25
   H2O + triphosphate(5-) => H+ + phosphate + Diphosphate  (cytosol)
   Genes: Aeromonas_bestiarum_S9_bc9__testmultiplegenomes.RAST.CDS.4218